Organism: Ruania alkalisoli. Proteins placed by automatic annotation (unreviewed entries).

Sub-pathway: dUMP from dCTP
Step 1 of 1: dCTP deaminase (dUMP-forming) (EC 3.5.4.30). Genes: dcd (IM660_17600, A0A7M1SUT8)
  dCTP + 2 H2O = dUMP + NH4(+) + diphosphate [RHEA:19205]

Sub-pathway: dUMP from dCTP (dUTP route)
Step 2 of 2: dUTP diphosphatase (EC 3.6.1.23). Genes: dut (IM660_10240, A0A7M1T0C3)
  dUTP + H2O = dUMP + diphosphate + H(+) [RHEA:10248]

Pathway: dUMP biosynthesis (pyrimidine metabolism) in Ruania alkalisoli.
